Organism: Zoysia japonica ssp. nagirizaki
Source: MapMan bin assignment (PLAZA 5.0)

Genes assigned to this bin (4):
Zjn_sc00058.1.g00990.1.cf.mkhc, Zjn_sc00112.1.g00160.1.sm.mkhc, Zjn_sc00112.1.g00190.1.sm.mkhc, Zjn_sc00020.1.g00320.1.sm.mkhc

MapMan bin: External stimuli response > pathogen > pattern-triggered immunity (PTI) network > bacterial elicitor response > FLS2-BAK1 flagellin receptor complex > co-receptor kinase component (BAK1)
Identifier: 26.9.1.1.1.2
Parent bin: External stimuli response > pathogen > pattern-triggered immunity (PTI) network > bacterial elicitor response > FLS2-BAK1 flagellin receptor complex
